L-phenylalanine biosynthesis in Perkinsus olseni

Class: Amino-acid biosynthesis. Proteins placed by automatic annotation (unreviewed entries).

Other members. Genes: PHA2_2 (FOZ63_008848, A0A7J6QQX3)
